Organism: Solimonas fluminis. Proteins placed by automatic annotation (unreviewed entries).

Member: cytochrome-c oxidase (EC 7.1.1.9). Genes: ccoN (C3942_09905, A0A2S5THA7)
  4 Fe(II)-[cytochrome c] + O2 + 8 H(+)(in) = 4 Fe(III)-[cytochrome c] + 2 H2O + 4 H(+)(out) [RHEA:11436]
Other members. Genes: ccoP (C3942_09920, A0A2S5THG6)

Pathway: oxidative phosphorylation (energy metabolism) in Solimonas fluminis.
